Organism: Saccharum spontaneum
Source: MapMan bin assignment (PLAZA 5.0)

Genes assigned to this bin (6):
Sspon.02G0017280-1A, Sspon.02G0017280-2D, Sspon.02G0039260-1B, Sspon.02G0039260-2C, Sspon.06G0007610-1A, Sspon.06G0007610-2B

MapMan bin: Amino acid metabolism > biosynthesis > aspartate family > aspartate-derived amino acids > bifunctional homoserine dehydrogenase and aspartate kinase
Identifier: 4.1.2.2.4
Parent bin: Amino acid metabolism > biosynthesis > aspartate family > aspartate-derived amino acids
